One subsystem of EMBL GEMs Hymenobacter norwichensis DSM 15439, a genome-scale metabolic model of Hymenobacter norwichensis DSM 15439: 4 reactions and 9 genes.
The model file names no subsystems; reactions are grouped by the subsystem or pathway that their identifiers have in BiGG, VMH, KEGG or MetaCyc, so a group may be only a fragment of its pathway.

- Flavin adenine dinucleotide oxidized + Glycerol 3-phosphate -> Dihydroxyacetone phosphate + Flavin adenine dinucleotide reduced in the cytosol. Glycerol-3-phosphate dehydrogenase (FAD) (EC 1.1.99.5), encoded by WP_022823294.1.
- Myo-Inositol + Nicotinamide adenine dinucleotide -> H+ + Nicotinamide adenine dinucleotide - reduced + 2-Inosose in the cytosol. Inositol 2-dehydrogenase (EC 1.1.1.18), encoded by WP_022823275.1 or WP_022823297.1 or WP_033370050.1.
- Acetoacetate + Succinyl-CoA -> Acetoacetyl-CoA + Succinate in the cytosol. 3-oxoacid CoA-transferase (Succinyl-CoA: acetoacetate) (EC 2.8.3.5), encoded by WP_022822584.1 or WP_022822586.1 or (WP_022822584.1 and WP_022822586.1).
- Menaquinone 8 [cytosol] + Succinate [cytosol] + 2 H+ [periplasm] -> Fumarate [cytosol] + 2 H+ [cytosol] + Menaquinol 8 [cytosol]. Fumarate reductase / succinate dehydrogenase (irreversible) (periplasmic, membrane potential dissipating), encoded by WP_022823781.1 and WP_022823782.1 and WP_022823783.1.

Genes: WP_022823781.1, WP_022823782.1, WP_022823783.1, WP_022823294.1, WP_022823275.1, WP_022823297.1, WP_033370050.1, WP_022822584.1, WP_022822586.1

Subsystem: Central Metabolism